GMP biosynthesis in Oceanivirga miroungae

Class: Purine metabolism. Proteins placed by automatic annotation (unreviewed entries).

Sub-pathway: GMP from XMP (L-Gln route)
Step 1 of 1: GMP synthase (glutamine-hydrolyzing) (EC 6.3.5.2). Genes: guaA (OMES3154_00637, A0A6I8MCY4)
  XMP + L-glutamine + ATP + H2O = GMP + L-glutamate + AMP + diphosphate + 2 H(+) [RHEA:11680]
